Pathway: Homologous recombination - Ehrlichia japonica
KEGG pathway ehh03440
Organism: Ehrlichia japonica (Prokaryotes > Bacteria > Alphaproteobacteria > Ehrlichia)
Derived from the reference map by orthology, which does not show that the pathway is active here.
Class: Genetic Information Processing > Replication and repair

## Genes
pnp (EHF_0637): polyribonucleotide nucleotidyltransferase [K00962; EC 2.7.7.8]
ruvC (EHF_0003): crossover junction endodeoxyribonuclease RuvC [K01159; EC 3.1.21.10]
dnaB (EHF_0395): replicative DNA helicase [K02314; EC 5.6.2.3]
dnaG (EHF_0666): DNA primase [K02316; EC 2.7.7.101]
polA (EHF_0961): DNA polymerase I [K02335; EC 2.7.7.7]
dnaE1 (EHF_0807): DNA polymerase III subunit alpha [K02337; EC 2.7.7.7]
dnaN (EHF_0160): DNA polymerase III, beta subunit [K02338; EC 2.7.7.7]
holA (EHF_0937): DNA polymerase III, delta subunit [K02340; EC 2.7.7.7]
EHF_0706: ATPase associated with various cellular activities family protein [K02341; EC 2.7.7.7]
dnaQ (EHF_0471): DNA polymerase III, epsilon subunit [K02342; EC 2.7.7.7]
dnaX (EHF_0016): DNA polymerase III, subunit gamma and tau [K02343; EC 2.7.7.7]
ssb4 (EHF_0716): single-stranded DNA-binding protein [K03111]
ruvA (EHF_0276): holliday junction DNA helicase RuvA [K03550]
ruvB (EHF_0275): holliday junction DNA helicase RuvB [K03551; EC 5.6.2.4]
recA (EHF_0076): recombination protein RecA [K03553]
recO (EHF_0479): DNA repair protein RecO (recombination protein O) [K03584]
EHF_0964: DNA replication and repair protein RecF [K03629]
EHF_0975: ATP-dependent DNA helicase RecG [K03655; EC 5.6.2.4]
EHF_0752: ATP-dependent DNA helicase UvrD/PcrA/SRS2 [K03657; EC 5.6.2.4]
priA (EHF_0426): primosomal protein N' (replication factor Y) (superfamily II helicase) [K04066; EC 5.6.2.4]
recR (EHF_0739): recombination protein RecR [K06187]
recJ (EHF_0071): single-stranded-DNA-specific exonuclease RecJ [K07462; EC 3.1.-.-]
EHF_0338: ATP-dependent helicase/nuclease subunit A [K16898; EC 5.6.2.4, 3.1.-.-]
EHF_0719: ATP-dependent helicase/nuclease subunit B [K16899; EC 5.6.2.4, 3.1.-.-]
